# Cellular respiration > oxidative phosphorylation > cytochrome c oxidase complex > accessory assembly components

Organism: Zea mays
Source: MapMan bin assignment (MapMan store resource 537)

Cellular respiration > oxidative phosphorylation > cytochrome c oxidase complex > accessory assembly components > component COX11 (1):
LOC100384526

Cellular respiration > oxidative phosphorylation > cytochrome c oxidase complex > accessory assembly components > component COX14 (3):
Zm00001d034688 Zm00001d009195 Zm00001d023940

Cellular respiration > oxidative phosphorylation > cytochrome c oxidase complex > accessory assembly components > component COX15 (1):
- LOC100192499 (uncharacterized LOC100192499)

Cellular respiration > oxidative phosphorylation > cytochrome c oxidase complex > accessory assembly components > component COX17 (2):
- Zm00001d020510
- Zm00001d052040

Cellular respiration > oxidative phosphorylation > cytochrome c oxidase complex > accessory assembly components > membrane insertase component COX18/Oxa1 (2):
- LOC100382702 (Mitochondrial inner membrane protein OXA1)
- LOC103630827 (mitochondrial inner membrane protein OXA1-like)

Cellular respiration > oxidative phosphorylation > cytochrome c oxidase complex > accessory assembly components > component COX19 (2):
LOC103630719, LOC109942738

Cellular respiration > oxidative phosphorylation > cytochrome c oxidase complex > accessory assembly components > component SURF1 (3):
LOC100285706, Zm00001d005712, Zm00001d008918

Cellular respiration > oxidative phosphorylation > cytochrome c oxidase complex > accessory assembly components > metallochaperone component HCC/SCO1 (2):
LOC100191148 LOC100282683

Identifier: 2.4.5.3
Parent bin: Cellular respiration > oxidative phosphorylation > cytochrome c oxidase complex
Child terms with annotated genes: Cellular respiration > oxidative phosphorylation > cytochrome c oxidase complex > accessory assembly components > component COX11 (1); Cellular respiration > oxidative phosphorylation > cytochrome c oxidase complex > accessory assembly components > component COX14 (3); Cellular respiration > oxidative phosphorylation > cytochrome c oxidase complex > accessory assembly components > component COX15 (1); Cellular respiration > oxidative phosphorylation > cytochrome c oxidase complex > accessory assembly components > component COX17 (2); Cellular respiration > oxidative phosphorylation > cytochrome c oxidase complex > accessory assembly components > membrane insertase component COX18/Oxa1 (2); Cellular respiration > oxidative phosphorylation > cytochrome c oxidase complex > accessory assembly components > component COX19 (2); Cellular respiration > oxidative phosphorylation > cytochrome c oxidase complex > accessory assembly components > component SURF1 (3); Cellular respiration > oxidative phosphorylation > cytochrome c oxidase complex > accessory assembly components > metallochaperone component HCC/SCO1 (2)
